phaeogem Fistulifera solaris: docosahexaenoate biosynthesis IV (4-desaturase, mammals)
Organism: Fistulifera solaris
3 reactions and 8 genes.

reaction | equation | compartment | EC | gene rule | PMID
RXN-13443: 17beta-estradiol 17-dehydrogenase / very-long-chain 3-oxoacyl-CoA reductase | (5Z,8Z,11Z,14Z,17Z)-3-oxodocosapentaenoyl-CoA + NAD(P)H + H+ -> (3R,5Z,8Z,11Z,14Z,17Z)-3-hydroxydocosapentaenoyl-CoA + NAD(P)+ | cytosol | - | (FisN_16Lh008 and FisN_16Hh008) or (FisN_12Hh227) or (FisN_12Lh227) | -
RXN-13444: very-long-chain (3R)-3-hydroxyacyl-CoA dehydratase | (3R,5Z,8Z,11Z,14Z,17Z)-3-hydroxydocosapentaenoyl-CoA -> (2E,7Z,10Z,13Z,16Z,19Z)-docosahexaenoyl-CoA + H2O | cytosol | - | FisN_5Lh369 and FisN_5Hh369 | -
RXN-13445 | (2E,7Z,10Z,13Z,16Z,19Z)-docosahexaenoyl-CoA + a reduced two electron carrier -> (7Z,10Z,13Z,16Z,19Z)-docosapentaenoyl-CoA + an oxidized electron carrier | cytosol | - | FisN_10Lh098 and FisN_10Hh098 | -